Organism: Puniceispirillum marinum (SeqCode). Proteins placed by automatic annotation (unreviewed entries).

Sub-pathway: heme A from heme O
Step 1 of 1: heme a synthase (EC 1.17.99.9). Genes: ctaA (SAR116_1891, D5BMU1)
  Fe(II)-heme o + 2 A + H2O = Fe(II)-heme a + 2 AH2 [RHEA:63388]

Pathway: heme A biosynthesis (porphyrin-containing compound metabolism) in Puniceispirillum marinum (SeqCode).
